Pathway: Cysteine and methionine metabolism - Ketogulonicigenium robustum
KEGG pathway kro00270
Organism: Ketogulonicigenium robustum (Prokaryotes > Bacteria > Alphaproteobacteria > Ketogulonicigenium)
The steps and any description are KEGG's general ones. This genome's genes are matched to them by orthology.
Class: Metabolism > Amino acid metabolism

Cysteine and methionine are sulfur-containing amino acids. Cysteine is synthesized from serine through different pathways in different organism groups. In bacteria and plants, cysteine is converted from serine (via acetylserine) by transfer of hydrogen sulfide. In animals, methionine-derived homocysteine is used as sulfur source and its condensation product with serine (cystathionine) is converted to cysteine. Cysteine is metabolized to pyruvate in multiple routes. Methionine is an essential amino acid, which animals cannot synthesize. In bacteria and plants, methionine is synthesized from aspartate. S-Adenosylmethionine (SAM), synthesized from methionine and ATP, is a methyl group donor in many important transfer reactions including DNA methylation for regulation of gene expression. SAM may also be used to regenerate methionine in the methionine salvage pathway.

Cysteine biosynthesis, serine => cysteine (module M00021, complete in this genome)
(1) L-Serine <=> O-Acetyl-L-serine. L-Serine + Acetyl-CoA <=> O-Acetyl-L-serine + CoA (R00586, EC 2.3.1.30). Catalysed by serine O-acetyltransferase: cysE (BVG79_00931).
(2) O-Acetyl-L-serine + Hydrogen sulfide => L-Cysteine. O-Acetyl-L-serine + Hydrogen sulfide <=> L-Cysteine + Acetate (R00897, EC 2.5.1.47). Catalysed by cysteine synthase: cysK (BVG79_01351).

Methionine biosynthesis, aspartate => homoserine => methionine (module M00017, partly present)
(1) L-Aspartate => 4-Phospho-L-aspartate. ATP + L-Aspartate <=> ADP + 4-Phospho-L-aspartate (R00480, EC 2.7.2.4). Catalysed by aspartate kinase: lysC (BVG79_00192).
(2) 4-Phospho-L-aspartate => L-Aspartate 4-semialdehyde. L-Aspartate 4-semialdehyde + Orthophosphate + NADP+ <=> 4-Phospho-L-aspartate + NADPH + H+ (R02291, EC 1.2.1.11). Catalysed by aspartate-semialdehyde dehydrogenase: asd (BVG79_00483).
(3) L-Aspartate 4-semialdehyde <=> L-Homoserine. L-Homoserine + NAD+ <=> L-Aspartate 4-semialdehyde + NADH + H+ (R01773, EC 1.1.1.3). Catalysed by homoserine dehydrogenase: BVG79_02113. Alternatively: L-Homoserine + NADP+ <=> L-Aspartate 4-semialdehyde + NADPH + H+ (R01775, EC 1.1.1.3). Catalysed by homoserine dehydrogenase: BVG79_02113.
(4) L-Homoserine <=> O-Succinyl-L-homoserine. Succinyl-CoA + L-Homoserine <=> CoA + O-Succinyl-L-homoserine (R01777, EC 2.3.1.46). Catalysed by homoserine O-succinyltransferase/O-acetyltransferase: metA (BVG79_01402).
(5) O-Succinyl-L-homoserine => L-Cystathionine. Reaction R03260. No gene is listed for this step.
(6) From the product of step 3: L-Homoserine => O-Phospho-L-homoserine. Reaction R01771. No gene is listed for this step.
(7) O-Phospho-L-homoserine => L-Cystathionine. Reaction R13363. No gene is listed for this step.
(8) L-Cystathionine => L-Homocysteine. L-Cystathionine + H2O <=> L-Homocysteine + Ammonia + Pyruvate (R01286, EC 4.4.1.13). Catalysed by cysteine-S-conjugate beta-lyase: metC (BVG79_00057); cysteine-S-conjugate beta-lyase: patB (BVG79_00430).
(9) L-Homocysteine => L-Methionine. 5-Methyltetrahydropteroyltri-L-glutamate + L-Homocysteine <=> Tetrahydropteroyltri-L-glutamate + L-Methionine (R04405, EC 2.1.1.14). Catalysed by 5-methyltetrahydropteroyltriglutamate--homocysteine methyltransferase: metE (BVG79_p1000160).

Methionine degradation (module M00035, partly present)
(1) L-Methionine => S-Adenosyl-L-methionine. Orthophosphate + Diphosphate + S-Adenosyl-L-methionine <=> ATP + L-Methionine + H2O (R00177, EC 2.5.1.6). Catalysed by S-adenosylmethionine synthetase: metK (BVG79_00546).
(2) S-Adenosyl-L-methionine => S-Adenosyl-L-homocysteine. Reaction R04858. No gene is listed for this step.
(3) S-Adenosyl-L-homocysteine => L-Homocysteine. S-Adenosyl-L-homocysteine + H2O <=> Adenosine + L-Homocysteine (R00192, EC 3.13.2.1). Catalysed by adenosylhomocysteinase: ahcY (BVG79_02380).
(4) L-Serine + L-Homocysteine => L-Cystathionine. Reaction R01290. No gene is listed for this step.

Further reactions
5'-Methylthioadenosine => S-Methyl-5-thio-D-ribose 1-phosphate. 5'-Methylthioadenosine + Orthophosphate <=> Adenine + S-Methyl-5-thio-D-ribose 1-phosphate (R01402, EC 2.4.2.28). Catalysed by 5'-methylthioadenosine phosphorylase: mtaP (BVG79_00575); purine-nucleoside/S-methyl-5'-thioadenosine phosphorylase / adenosine deaminase: yfiH (BVG79_00737).
5'-Methylthioadenosine => 5'-S-Methyl-5'-thioinosine. 5'-Methylthioadenosine + H2O <=> 5'-S-Methyl-5'-thioinosine + Ammonia (R09660, EC 3.5.4.31). Catalysed by 5-methylthioadenosine/S-adenosylhomocysteine deaminase: mtaD (BVG79_00826).
S-Inosyl-L-homocysteine => S-Adenosyl-L-homocysteine. S-Adenosyl-L-homocysteine + H2O <=> S-Inosyl-L-homocysteine + Ammonia (R00193, EC 3.5.4.28). Catalysed by 5-methylthioadenosine/S-adenosylhomocysteine deaminase: mtaD.
L-Homoserine => O-Acetyl-L-homoserine. Acetyl-CoA + L-Homoserine <=> CoA + O-Acetyl-L-homoserine (R01776, EC 2.3.1.31). Catalysed by homoserine O-succinyltransferase/O-acetyltransferase: metA.
2-Oxobutanoate <=> (S)-2-Aminobutanoate. (S)-2-Aminobutanoate + 2-Oxoglutarate <=> 2-Oxobutanoate + L-Glutamate (R10991, EC 2.6.1.42). Catalysed by branched-chain amino acid aminotransferase: ilvE (BVG79_02342), ilvE (BVG79_02384).
(S)-2-Aminobutanoate => gamma-L-Glutamyl-L-2-aminobutyrate. ATP + L-Glutamate + (S)-2-Aminobutanoate <=> ADP + Orthophosphate + gamma-L-Glutamyl-L-2-aminobutyrate (R10993, EC 6.3.2.2). Catalysed by glutamate---cysteine ligase: gshA (BVG79_00393).
O-Succinyl-L-homoserine => L-Homocysteine. O-Succinyl-L-homoserine + Hydrogen sulfide <=> L-Homocysteine + Succinate (R01288, EC 2.5.1.-). Catalysed by O-succinylhomoserine sulfhydrylase: metZ (BVG79_00813).
L-Cysteine <=> Pyruvate. L-Cysteine + H2O <=> Hydrogen sulfide + Pyruvate + Ammonia (R00782, EC 4.4.1.13). Catalysed by cysteine-S-conjugate beta-lyase: metC; cysteine-S-conjugate beta-lyase: patB.
3-Sulfino-L-alanine => 3-Sulfinylpyruvate. 3-Sulfino-L-alanine + 2-Oxoglutarate <=> 3-Sulfinylpyruvate + L-Glutamate (R02619, EC 2.6.1.1). Catalysed by aspartate aminotransferase: aspB (BVG79_00956), patA (BVG79_p1000111); aspartate aminotransferase: tyrB (BVG79_00328).
Mercaptopyruvate => Pyruvate. Mercaptopyruvate + Thioredoxin <=> Hydrogen sulfide + Pyruvate + Thioredoxin disulfide (R03105, EC 2.8.1.2). Catalysed by thiosulfate/3-mercaptopyruvate sulfurtransferase: sseA (BVG79_00056), sseA (BVG79_00082), sseA (BVG79_00329), sseA (BVG79_02158), sseA (BVG79_p1000126).
L-Cysteine <=> Mercaptopyruvate. L-Cysteine + 2-Oxoglutarate <=> Mercaptopyruvate + Glutamate (R00896, EC 2.6.1.1). Catalysed by aspartate aminotransferase: aspB, patA; aspartate aminotransferase: tyrB.
L-Cysteate <=> 3-Sulfopyruvate. L-Cysteate + 2-Oxoglutarate <=> 3-Sulfopyruvate + L-Glutamate (R02433, EC 2.6.1.1). Catalysed by aspartate aminotransferase: aspB, patA; aspartate aminotransferase: tyrB.
L-Cystine => Thiocysteine. L-Cystine + H2O <=> Pyruvate + Ammonia + Thiocysteine (R02408, EC 4.4.1.13). Catalysed by cysteine-S-conjugate beta-lyase: metC; cysteine-S-conjugate beta-lyase: patB.
O-Phospho-L-serine <=> 3-Phosphonooxypyruvate. O-Phospho-L-serine + 2-Oxoglutarate <=> 3-Phosphonooxypyruvate + L-Glutamate (R04173, EC 2.6.1.52). Catalysed by phosphoserine aminotransferase: serC (BVG79_00014).
3-Phosphonooxypyruvate <=> 3-Phospho-D-glycerate. 3-Phospho-D-glycerate + NAD+ <=> 3-Phosphonooxypyruvate + NADH + H+ (R01513, EC 1.1.1.95). Catalysed by D-3-phosphoglycerate dehydrogenase / 2-oxoglutarate reductase: serA (BVG79_00015).
O-Phospho-L-serine => L-Cysteine. O-Phospho-L-serine + Hydrogen sulfide <=> L-Cysteine + Orthophosphate (R07274, EC 2.5.1.47). Catalysed by cysteine synthase: cysK.
L-Methionine S-oxide => L-Methionine. L-Methionine + Thioredoxin disulfide + H2O <=> L-Methionine S-oxide + Thioredoxin (R02025, EC 1.8.4.14). Catalysed by L-methionine (R)-S-oxide reductase: yebR (BVG79_02395).
(2R)-3-Sulfolactate <=> 3-Sulfopyruvate. (2R)-3-Sulfolactate + NAD+ <=> 3-Sulfopyruvate + NADH + H+ (R07136, EC 1.1.1.37). Catalysed by malate dehydrogenase: mdh (BVG79_00132).

Modules complete in this genome
Cysteine biosynthesis, serine => cysteine (M00021)
